One subsystem of AGORA2 Lactobacillus helveticus H10, a genome-scale metabolic model of Lactobacillus helveticus H10, version 2.01: 6 reactions and 8 genes.
Reactions are grouped by the subsystem they have in other AGORA2 strains.

1. 3-Ethylmalate glyoxylate-lyase (CoA-butanoylating)
   3-Ethylmalate + CoA + H+ <=> Butanoyl-CoA + glyoxylate + H2O  (cytoplasm)
   Genes: WP_014563656.1 or WP_014563647.1 or WP_013853852.1

2. Formyl-CoA transferase, EC 2.8.3.16
   formyl-CoA(4-) + H+ + oxalate(2-) => Formate + oxalyl-CoA  (cytoplasm)
   Genes: WP_041809864.1

3. Glycoaldehyde:CO2 ligase, EC 4.1.1.40
   CO2 + glycolaldehyde => H+ + 3-hydroxypyruvate  (cytoplasm)
   Genes: LBHH_RS08650

4. tartronate semialdehyde reductase irreversible
   2-Hydroxy-3-oxopropanoate + H+ + NADH => D-glycerate + NAD+  (cytoplasm)
   Genes: LBHH_RS05180 or LBHH_RS05180

5. Glycerate Kinase, EC 2.7.1.165, 2.7.1.31
   ATP + D-glycerate => D-Glycerate 2-phosphate + ADP + H+  (cytoplasm)
   Genes: WP_041809528.1 or LBHH_RS05935

6. tartronate semialdehyde reductase, NADP, EC 1.1.1.60
   2-Hydroxy-3-oxopropanoate + H+ + NADPH <=> D-glycerate + NADP+  (cytoplasm)
   Genes: LBHH_RS05180 or LBHH_RS05180

Subsystem: Glyoxylate and dicarboxylate metabolism